Pectin degradation in Paenibacillus vortex V453

Class: Glycan metabolism. Proteins placed by automatic annotation (unreviewed entries).

Sub-pathway: 2-dehydro-3-deoxy-D-gluconate from pectin
Step 4 of 5: 5-dehydro-4-deoxy-D-glucuronate isomerase (EC 5.3.1.17). Genes: kduI (PVOR_10309, A0A2R9SWZ0)
  5-dehydro-4-deoxy-D-glucuronate = 3-deoxy-D-glycero-2,5-hexodiulosonate [RHEA:23896]
